L-arginine degradation via AST pathway in Allostigmatella erecta

Class: Amino-acid degradation. Proteins placed by automatic annotation (unreviewed entries).

Other members. Genes: SAMN05443639_10554 (A0A1I0HSA8)
